D-glucarate degradation in Kosakonia cowanii JCM 10956 = DSM 18146

Class: Carbohydrate acid metabolism. Proteins placed by automatic annotation (unreviewed entries).

Sub-pathway: 2,5-dioxopentanoate from D-glucarate
Step 1 of 2: glucarate dehydratase (EC 4.2.1.40). Genes: BWI95_10170 (A0A807LFK2)
  D-glucarate = 5-dehydro-4-deoxy-D-glucarate + H2O [RHEA:14573]
